Nitrate reduction (assimilation) in Vibrio brasiliensis LMG 20546

Class: Nitrogen metabolism. Proteins placed by automatic annotation (unreviewed entries).

Member: nitrite reductase (cytochrome; ammonia-forming) (EC 1.7.2.2). Genes: nrfA (VIBR0546_18732, E8LPG8)
  6 Fe(III)-[cytochrome c] + NH4(+) + 2 H2O = 6 Fe(II)-[cytochrome c] + nitrite + 8 H(+) [RHEA:13089]
Other members. Genes: VIBR0546_00650 (E8LT36), VIBR0546_13570 (E8LU35)
